Dorso-ventral axis formation - Pungitius pungitius (ninespine stickleback)
KEGG pathway ppug04320
Organism: Pungitius pungitius (ninespine stickleback) (Eukaryotes > Animals > Fishes > other Teleostei)
Genes are placed on KEGG's reference pathway by orthology. The organism may not use every step.
Class: Organismal Systems > Development and regeneration

## Interactions and regulation (reference wiring, genes placed by orthology)
* egfra/119198448 [EGFR] activates grb2b.
* sos2/119217531 [SOS] binds grb2b.
* kras/zgc:55558 binds grb2b.
* kras/zgc:55558 activates braf.
* braf phosphorylates map2k1.
* map2k1 phosphorylates mapk3/mapk1.
* mapk3/mapk1 phosphorylates ets1.
* mapk3/mapk1 inhibits etv6/etv7.

## Genes
* spire2 (119195663): spire [K02098]
* spire1b (119197409): spire [K02098]
* spire1a (119219175): spire [K02098]
* piwil1 (119224644): aubergine [K02156]
* piwil2 (119225638): aubergine [K02156]
* fmn2b (119213015): formin-2 [K02184]
* fmn2a (119213762): formin-2 isoform X1 [K02184]
* 119225069: Notch 1 [K02599]
* notch1a (119226827): Notch 1 [K02599]
* cpeb1b (119195929): cytoplasmic polyadenylation element-binding protein [K02602]
* 119210697: cytoplasmic polyadenylation element-binding protein [K02602]
* cpeb3 (119213974): cytoplasmic polyadenylation element-binding protein [K02602]
* cpeb4b (119215005): cytoplasmic polyadenylation element-binding protein [K02602]
* cpeb2 (119216541): cytoplasmic polyadenylation element-binding protein [K02602]
* ets1 (119216021): protein C-ets-1 isoform X1 [K02678]
* 119217531: son of sevenless [K03099]
* sos2 (119228081): son of sevenless homolog 2 isoform X1 [K03099]
* etv6 (119210786): transcription factor ETV6 isoform X1 [K03211]
* etv7 (119223150): transcription factor ETV7 [K03211]
* 119198448: melanoma receptor tyrosine-protein kinase-like [K04361; EC 2.7.10.1]
* egfra (119204022): epidermal growth factor receptor [K04361; EC 2.7.10.1]
* grb2b (119219897): growth factor receptor-bound protein 2b [K04364]
* braf (119210797): serine/threonine-protein kinase B-raf isoform X1 [K04365; EC 2.7.11.1]
* map2k1 (119195764): dual specificity mitogen-activated protein kinase kinase 1 [K04368; EC 2.7.12.2]
* mapk3 (119219913): mitogen-activated protein kinase 3 [K04371; EC 2.7.11.24]
* mapk1 (119224898): mitogen-activated protein kinase 1 [K04371; EC 2.7.11.24]
* kras (119195920): GTPase KRas isoform X1 [K07827]
* zgc:55558 (119220140): GTPase KRas [K07827]
* notch2 (119216529): Notch 2 [K20994]
* notch3 (119220045): Notch 3 [K20995]
